Pathway: Lipoic acid metabolism - Roseinatronobacter bogoriensis subsp. barguzinensis
KEGG pathway rbg00785
Organism: Roseinatronobacter bogoriensis subsp. barguzinensis (Prokaryotes > Bacteria > Alphaproteobacteria > Roseinatronobacter)
The steps and any description are KEGG's general ones. This genome's genes are matched to them by orthology.
Class: Metabolism > Metabolism of cofactors and vitamins

## Pyruvate oxidation, pyruvate => acetyl-CoA (module M00307, complete in this genome)
1. Pyruvate + Thiamin diphosphate => 2-(alpha-Hydroxyethyl)thiamine diphosphate. Pyruvate + Thiamin diphosphate <=> 2-(alpha-Hydroxyethyl)thiamine diphosphate + CO2 (R00014, EC 1.2.4.1). Catalysed by pyruvate dehydrogenase E1 component subunit alpha: pdhA (BG454_12645); pyruvate dehydrogenase E1 component subunit beta: BG454_12650.
2. 2-(alpha-Hydroxyethyl)thiamine diphosphate + Enzyme N6-(lipoyl)lysine <=> [Dihydrolipoyllysine-residue acetyltransferase] S-acetyldihydrolipoyllysine + Thiamin diphosphate (R03270, EC 1.2.4.1). Catalysed by pyruvate dehydrogenase E1 component subunit alpha: pdhA; pyruvate dehydrogenase E1 component subunit beta: BG454_12650.
3. [Dihydrolipoyllysine-residue acetyltransferase] S-acetyldihydrolipoyllysine => Acetyl-CoA + Enzyme N6-(dihydrolipoyl)lysine. Acetyl-CoA + Enzyme N6-(dihydrolipoyl)lysine <=> CoA + [Dihydrolipoyllysine-residue acetyltransferase] S-acetyldihydrolipoyllysine (R02569, EC 2.3.1.12). Catalysed by pyruvate dehydrogenase E2 component (dihydrolipoyllysine-residue acetyltransferase): BG454_12655.
- Alternative to steps 1-3: Pyruvate => Acetyl-CoA. Pyruvate + CoA + NAD+ <=> Acetyl-CoA + CO2 + NADH + H+ (R00209, EC 1.2.1.104). Catalysed by pyruvate dehydrogenase E1 component subunit alpha: pdhA; pyruvate dehydrogenase E1 component subunit beta: BG454_12650; dihydrolipoyl dehydrogenase: lpdA (BG454_09590), lpdA (BG454_02825); pyruvate dehydrogenase E2 component (dihydrolipoyllysine-residue acetyltransferase): BG454_12655.
4. Enzyme N6-(dihydrolipoyl)lysine <=> Enzyme N6-(lipoyl)lysine. Enzyme N6-(dihydrolipoyl)lysine + NAD+ <=> Enzyme N6-(lipoyl)lysine + NADH + H+ (R07618, EC 1.8.1.4). Catalysed by dihydrolipoyl dehydrogenase: lpdA.

## Lipoic acid biosynthesis, plants and bacteria, octanoyl-ACP => dihydrolipoyl-E2/H (module M00881, complete in this genome)
1. Octanoyl-[acp] => [Lipoyl-carrier protein E2]-N6-octanoyl-L-lysine. Octanoyl-[acp] + Lipoyl-carrier protein E2 <=> [Lipoyl-carrier protein E2]-N6-octanoyl-L-lysine + Acyl-carrier protein (R12427, EC 2.3.1.181). Catalysed by lipoyl(octanoyl) transferase: BG454_09155.
2. [Lipoyl-carrier protein E2]-N6-octanoyl-L-lysine => Enzyme N6-(dihydrolipoyl)lysine. [Lipoyl-carrier protein E2]-N6-octanoyl-L-lysine + [Fe-S] cluster scaffold protein carrying a [4Fe-4S]2+ cluster + 2 S-Adenosyl-L-methionine + 2 Reduced [2Fe-2S] ferredoxin + 8 H+ <=> Enzyme N6-(dihydrolipoyl)lysine + [Fe-S] cluster scaffold protein + 2 Hydrogen sulfide + 4 Fe2+ + 2 L-Methionine + 2 5'-Deoxyadenosine + 2 Oxidized [2Fe-2S] ferredoxin (R12423, EC 2.8.1.8). Catalysed by lipoyl synthase: lipA (BG454_11420).
3. From the substrate of step 1: Octanoyl-[acp] => [Glycine cleavage system H]-N6-octanoyl-L-lysine. Octanoyl-[acp] + Glycine cleavage system H <=> [Glycine cleavage system H]-N6-octanoyl-L-lysine + Acyl-carrier protein (R12428, EC 2.3.1.181). Catalysed by lipoyl(octanoyl) transferase: BG454_09155.
4. [Glycine cleavage system H]-N6-octanoyl-L-lysine => Dihydrolipoylprotein. [Glycine cleavage system H]-N6-octanoyl-L-lysine + [Fe-S] cluster scaffold protein carrying a [4Fe-4S]2+ cluster + 2 S-Adenosyl-L-methionine + 2 Reduced [2Fe-2S] ferredoxin + 8 H+ <=> Dihydrolipoylprotein + [Fe-S] cluster scaffold protein + 2 Hydrogen sulfide + 4 Fe2+ + 2 L-Methionine + 2 5'-Deoxyadenosine + 2 Oxidized [2Fe-2S] ferredoxin (R12424, EC 2.8.1.8). Catalysed by lipoyl synthase: lipA.

## Glycine cleavage system (module M00621, complete in this genome)
1. Glycine + Lipoylprotein <=> [Protein]-S8-aminomethyldihydrolipoyllysine + CO2 (R03425, EC 1.4.4.2). Catalysed by glycine cleavage system P protein (glycine dehydrogenase): gcvP (BG454_09970).
2. [Protein]-S8-aminomethyldihydrolipoyllysine + Tetrahydrofolate <=> Dihydrolipoylprotein + 5,10-Methylenetetrahydrofolate + Ammonia (R04125, EC 2.1.2.10). Catalysed by glycine cleavage system T protein (aminomethyltransferase): BG454_03395, BG454_03405, gcvT (BG454_09960).
3. Dihydrolipoylprotein <=> Lipoylprotein. Dihydrolipoylprotein + NAD+ <=> Lipoylprotein + NADH + H+ (R03815, EC 1.8.1.4). Catalysed by dihydrolipoyl dehydrogenase: lpdA.
4. From the substrate of step 2: Glycine + Tetrahydrofolate => Ammonia + 5,10-Methylenetetrahydrofolate. Glycine + Tetrahydrofolate + NAD+ <=> 5,10-Methylenetetrahydrofolate + Ammonia + CO2 + NADH + H+ (R01221, EC 1.4.1.27). Catalysed by glycine cleavage system P protein (glycine dehydrogenase): gcvP; dihydrolipoyl dehydrogenase: lpdA; glycine cleavage system T protein (aminomethyltransferase): BG454_03395, BG454_03405, gcvT; glycine cleavage system H protein: gcvH (BG454_09965).

## Further reactions
- 2-Oxoglutarate + Thiamin diphosphate => 3-Carboxy-1-hydroxypropyl-ThPP. 2-Oxoglutarate + Thiamin diphosphate <=> 3-Carboxy-1-hydroxypropyl-ThPP + CO2 (R00621, EC 1.2.4.2). Catalysed by 2-oxoglutarate dehydrogenase E1 component: sucA (BG454_09575).
- 3-Carboxy-1-hydroxypropyl-ThPP + Enzyme N6-(lipoyl)lysine <=> [Dihydrolipoyllysine-residue succinyltransferase] S-succinyldihydrolipoyllysine + Thiamin diphosphate (R03316, EC 1.2.4.2). Catalysed by 2-oxoglutarate dehydrogenase E1 component: sucA.
- [Dihydrolipoyllysine-residue succinyltransferase] S-glutaryldihydrolipoyllysine => Enzyme N6-(dihydrolipoyl)lysine + Glutaryl-CoA. Glutaryl-CoA + Enzyme N6-(dihydrolipoyl)lysine <=> CoA + [Dihydrolipoyllysine-residue succinyltransferase] S-glutaryldihydrolipoyllysine (R02571, EC 2.3.1.61). Catalysed by 2-oxoglutarate dehydrogenase E2 component (dihydrolipoamide succinyltransferase): BG454_09580.
- [Dihydrolipoyllysine-residue succinyltransferase] S-succinyldihydrolipoyllysine => Succinyl-CoA + Enzyme N6-(dihydrolipoyl)lysine. Succinyl-CoA + Enzyme N6-(dihydrolipoyl)lysine <=> CoA + [Dihydrolipoyllysine-residue succinyltransferase] S-succinyldihydrolipoyllysine (R02570, EC 2.3.1.61). Catalysed by 2-oxoglutarate dehydrogenase E2 component (dihydrolipoamide succinyltransferase): BG454_09580.

## Modules complete in this genome
- Glycine cleavage system (M00621)
- Pyruvate oxidation, pyruvate => acetyl-CoA (M00307)
- Lipoic acid biosynthesis, plants and bacteria, octanoyl-ACP => dihydrolipoyl-E2/H (M00881)
